# RNA processing > mRNA silencing > miRNA pathway > HYL1-interacting scaffold factor (CARP9)

Organism: Physcomitrium patens
Source: MapMan bin assignment (PLAZA 5.0)

Genes assigned to this bin (1):
- LOC112289619 (uncharacterized LOC112289619)

Identifier: 16.9.2.4
Parent bin: RNA processing > mRNA silencing > miRNA pathway
